Organism: Malus domestica
Source: MapMan bin assignment (PLAZA 5.0)

Homogentisate solanesyltransferase (2):
MD12G1050300 MD14G1048800

MSBQ-methyltransferase (4):
MD03G1256900, MD11G1277500, MD13G1201900, MD16G1202200

MapMan bin: Coenzyme metabolism > prenylquinone biosynthesis > plastoquinone biosynthesis
Identifier: 7.8.4
Parent bin: Coenzyme metabolism > prenylquinone biosynthesis
Child terms with annotated genes: Coenzyme metabolism > prenylquinone biosynthesis > plastoquinone biosynthesis > homogentisate solanesyltransferase (HST) (2); Coenzyme metabolism > prenylquinone biosynthesis > plastoquinone biosynthesis > MSBQ-methyltransferase (APG1) (4)
